Target: A6KSB0
Organism: Rattus norvegicus (translated from human by orthology)
Identifier: A6KSB0

Regulation collected from pathway and interaction resources:
- A0A8I6B409 acts on A6KSB0 [BioGRID, CellTalkDB, Fantom5, HPRD, iTALK; PMID 1790714, 2487274, 29972182]
- Calm1 (Calmodulin-1) acts on A6KSB0 [BioGRID, CellTalkDB, Fantom5, HPRD, iTALK; PMID 1790714, 2487274, 29972182]
- Calm2 acts on A6KSB0 [BioGRID, CellTalkDB, Fantom5, HPRD, iTALK; PMID 1790714, 2487274, 29972182]
- Calm2-ps2 acts on A6KSB0 [BioGRID, CellTalkDB, Fantom5, HPRD, iTALK; PMID 1790714, 2487274, 29972182]
- Prkaca inhibits A6KSB0 [HPRD, HPRD-phos, PhosphoPoint, PhosphoSite, SIGNOR, iPTMnet, phosphoELM; PMID 2176601]
- Signalling regulators without a cited paper, each acts on A6KSB0: Prkx [HPRD, PhosphoSite, phosphoELM]
- Sp1 (Transcription factor Sp1) induces transcription of A6KSB0 [DoRothEA-A, ExTRI, ORegAnno, PAZAR, RegNetwork, TRED, DoRothEA confidence A; PMID 12760745, 9421492]
- Tfap2a induces transcription of A6KSB0 [DoRothEA-A, ExTRI, ORegAnno, PAZAR, RegNetwork, TRED, DoRothEA confidence A; PMID 12760745, 9421492]
- Pitx3 (Pituitary homeobox 3) induces transcription of A6KSB0 [ExTRI, TRRUST, DoRothEA confidence D; PMID 21698120]